Organism: Arabidopsis thaliana

Receptors in cell-cell communication lists:
AT1G16260: listed by PlantPhoneDB; from orthologs
AT1G17910: listed by PlantPhoneDB; from orthologs
AT1G19390: listed by PlantPhoneDB; from orthologs
AT1G25390: listed by PlantPhoneDB; from orthologs
AT1G69730: listed by PlantPhoneDB; from orthologs
AT1G69910: listed by PlantPhoneDB; from orthologs
AT2G23450: listed by PlantPhoneDB; from orthologs
AT3G25490: listed by PlantPhoneDB; from orthologs
AT3G53840: listed by PlantPhoneDB; from orthologs
AT4G31100: listed by PlantPhoneDB; from orthologs
AT4G31110: listed by PlantPhoneDB; from orthologs
AT5G02070: listed by PlantPhoneDB; from orthologs
AT5G66790: listed by PlantPhoneDB; from orthologs
RFO1: listed by PlantPhoneDB; from orthologs
WAK1 (Wall-associated receptor kinase 1): listed by PlantPhoneDB; from orthologs
WAK2 (Wall-associated receptor kinase 2): listed by PlantPhoneDB; from orthologs
WAK3 (Wall-associated receptor kinase 3): listed by PlantPhoneDB; from orthologs
WAK4 (Wall-associated receptor kinase 4): listed by PlantPhoneDB; from orthologs
WAK5 (Wall-associated receptor kinase 5): listed by PlantPhoneDB; from orthologs
WAKL1 (Wall-associated receptor kinase-like 1): listed by PlantPhoneDB; from orthologs
WAKL10 (Wall-associated receptor kinase-like 10): listed by PlantPhoneDB; from orthologs
WAKL2 (Wall-associated receptor kinase-like 2): listed by PlantPhoneDB; from orthologs
WAKL3 (Wall-associated receptor kinase-like 3): listed by PlantPhoneDB; from orthologs
WAKL4 (Wall-associated receptor kinase-like 4): listed by PlantPhoneDB; from orthologs
WAKL5 (Wall-associated receptor kinase-like 5): listed by PlantPhoneDB; from orthologs
WAKL6 (Wall-associated receptor kinase-like 6): listed by PlantPhoneDB; from orthologs

Ligand: ANN5
Protein name: Annexin D5